A KEGG organism pathway
Organism: Clostridiales bacterium FE2010 (Prokaryotes > Bacteria > Clostridia > unclassified Eubacteriales)
Projected from a reference pathway through KEGG orthologs, so not all of it need apply to this organism.
Only part of this genome's gene assignments is listed here.

Reaction sequence 1 (genes listed for only part of it):
1. D-Glyceraldehyde 3-phosphate + Pyruvate <=> 1-Deoxy-D-xylulose 5-phosphate. Pyruvate + D-Glyceraldehyde 3-phosphate <=> 1-Deoxy-D-xylulose 5-phosphate + CO2 (R05636, EC 2.2.1.7). Catalysed by 1-deoxy-D-xylulose-5-phosphate synthase: JS518_05170.
2. 1-Deoxy-D-xylulose 5-phosphate => 2-C-Methyl-D-erythritol 4-phosphate. 2-C-Methyl-D-erythritol 4-phosphate + NADP+ <=> 1-Deoxy-D-xylulose 5-phosphate + NADPH + H+ (R05688, EC 1.1.1.267). Catalysed by 1-deoxy-D-xylulose-5-phosphate reductoisomerase: JS518_10430.
3. 2-C-Methyl-D-erythritol 4-phosphate => 4-(Cytidine 5'-diphospho)-2-C-methyl-D-erythritol. 2-C-Methyl-D-erythritol 4-phosphate + CTP <=> 4-(Cytidine 5'-diphospho)-2-C-methyl-D-erythritol + Diphosphate (R05633, EC 2.7.7.60). Catalysed by 2-C-methyl-D-erythritol 4-phosphate cytidylyltransferase / 2-C-methyl-D-erythritol 2,4-cyclodiphosphate synthase: JS518_05090.
4. 4-(Cytidine 5'-diphospho)-2-C-methyl-D-erythritol => 2-Phospho-4-(cytidine 5'-diphospho)-2-C-methyl-D-erythritol. 4-(Cytidine 5'-diphospho)-2-C-methyl-D-erythritol + ATP <=> 2-Phospho-4-(cytidine 5'-diphospho)-2-C-methyl-D-erythritol + ADP (R05634, EC 2.7.1.148). Catalysed by 4-diphosphocytidyl-2-C-methyl-D-erythritol kinase: ispE (JS518_04400).
5. 2-Phospho-4-(cytidine 5'-diphospho)-2-C-methyl-D-erythritol => 2-C-Methyl-D-erythritol 2,4-cyclodiphosphate. 2-Phospho-4-(cytidine 5'-diphospho)-2-C-methyl-D-erythritol <=> 2-C-Methyl-D-erythritol 2,4-cyclodiphosphate + CMP (R05637, EC 4.6.1.12). Catalysed by 2-C-methyl-D-erythritol 4-phosphate cytidylyltransferase / 2-C-methyl-D-erythritol 2,4-cyclodiphosphate synthase: JS518_05090.
6. 2-C-Methyl-D-erythritol 2,4-cyclodiphosphate => 1-Hydroxy-2-methyl-2-butenyl 4-diphosphate. 2-C-Methyl-D-erythritol 2,4-cyclodiphosphate + 2 Reduced ferredoxin <=> 1-Hydroxy-2-methyl-2-butenyl 4-diphosphate + H2O + 2 Oxidized ferredoxin (R08689, EC 1.17.7.1). Catalysed by (E)-4-hydroxy-3-methylbut-2-enyl-diphosphate synthase: ispG (JS518_10420). Alternatively: 1-Hydroxy-2-methyl-2-butenyl 4-diphosphate + H2O + Oxidized flavodoxin <=> 2-C-Methyl-D-erythritol 2,4-cyclodiphosphate + Reduced flavodoxin (R10859, EC 1.17.7.3). Catalysed by (E)-4-hydroxy-3-methylbut-2-enyl-diphosphate synthase: ispG.
7. 1-Hydroxy-2-methyl-2-butenyl 4-diphosphate => Isopentenyl diphosphate. Reaction R05884.
8. Isopentenyl diphosphate <=> Dimethylallyl diphosphate. Reaction R01123.

Reaction sequence 2:
1. Dimethylallyl diphosphate + Isopentenyl diphosphate => Geranyl diphosphate. Dimethylallyl diphosphate + Isopentenyl diphosphate <=> Diphosphate + Geranyl diphosphate (R01658, EC 2.5.1.1). Catalysed by geranylgeranyl diphosphate synthase, type II: JS518_03510.
2. Geranyl diphosphate + Isopentenyl diphosphate => trans,trans-Farnesyl diphosphate. Geranyl diphosphate + Isopentenyl diphosphate <=> Diphosphate + trans,trans-Farnesyl diphosphate (R02003, EC 2.5.1.10). Catalysed by geranylgeranyl diphosphate synthase, type II: JS518_03510.
3. trans,trans-Farnesyl diphosphate + Isopentenyl diphosphate => Geranylgeranyl diphosphate. trans,trans-Farnesyl diphosphate + Isopentenyl diphosphate <=> Diphosphate + Geranylgeranyl diphosphate (R02061, EC 2.5.1.29). Catalysed by geranylgeranyl diphosphate synthase, type II: JS518_03510.

Further reactions:
  trans,trans-Farnesyl diphosphate => di-trans,poly-cis-Undecaprenyl diphosphate. trans,trans-Farnesyl diphosphate + 8 Isopentenyl diphosphate <=> di-trans,poly-cis-Undecaprenyl diphosphate + 8 Diphosphate (R06447, EC 2.5.1.31). Catalysed by undecaprenyl diphosphate synthase: JS518_10440.

This pathway is Terpenoid backbone biosynthesis - Clostridiales bacterium FE2010.
KEGG pathway cbaf00900
Class: Metabolism > Metabolism of terpenoids and polyketides

Terpenoids, also known as isoprenoids, are a large class of natural products consisting of isoprene (C5) units. There are two biosynthetic pathways, the mevalonate pathway and the non-mevalonate pathway or the MEP/DOXP pathway, for the terpenoid building blocks: isopentenyl diphosphate (IPP) and dimethylallyl diphosphate (DMAPP). The action of prenyltransferases then generates higher-order building blocks: geranyl diphosphate (GPP), farsenyl diphosphate (FPP), and geranylgeranyl diphosphate (GGPP), which are the precursors of monoterpenoids (C10), sesquiterpenoids (C15), and diterpenoids (C20), respectively. Condensation of these building blocks gives rise to the precursors of sterols (C30) and carotenoids (C40). The MEP/DOXP pathway is absent in higher animals and fungi, but in green plants the MEP/DOXP and mevalonate pathways co-exist in separate cellular compartments. The MEP/DOXP pathway, operating in the plastids, is responsible for the formation of essential oil monoterpenes and linalyl acetate, some sesquiterpenes, diterpenes, and carotenoids and phytol. The mevalonate pathway, operating in the cytosol, gives rise to triterpenes, sterols, and most sesquiterpenes.
